# Two-component system - Stratiformator vulcanicus
KEGG pathway svp02020
Organism: Stratiformator vulcanicus (Prokaryotes > Bacteria > Planctomycetota > Stratiformator)
Projected from a reference pathway through KEGG orthologs, so not all of it need apply to this organism.
Only part of this genome's gene assignments is listed here.
Class: Environmental Information Processing > Signal transduction

Two-component signal transduction systems enable bacteria to sense, respond, and adapt to changes in their environment or in their intracellular state. Each two-component system consists of a sensor protein-histidine kinase (HK) and a response regulator (RR). In the prototypical two-component pathway, the sensor HK phosphorylates its own conserved His residue in response to a signal(s) in the environment. Subsequently, the phosphoryl group of HK is transferred onto a specific Asp residue on the RR. The activated RR can then effect changes in cellular physiology, often by regulating gene expression. Two-component pathways thus often enable cells to sense and respond to stimuli by inducing changes in transcription.

Interactions and regulation (reference wiring, genes placed by orthology):
  Orthophosphate is linked to phoR_1/phoR_2 (relation type not given).
  phoR_1/phoR_2 activates phoP_2 and phoP_1 by phosphorylation.
  phoP_1 induces expression of phoD/Pan189_11400 [phoD].
  glnD activates glnB_1/glnB_2.
  Acetoacetate is linked to zraS_4 (relation type not given).
  Zinc cation/Lead is linked to zraS_1 (relation type not given).
  zraS_1 activates zraR_9 by phosphorylation.
  The complex of cheA + cheW activates cheB by phosphorylation.
  regB activates regA by phosphorylation.
  regA induces expression of petC, cydA and cydB.

Genes:
  petC (Pan189_07510): Cytochrome b6-f complex iron-sulfur subunit [K00411; EC 7.1.1.8]
  cydA (Pan189_28850): Cytochrome bd-I ubiquinol oxidase subunit 1 [K00425; EC 7.1.1.7]
  cydB (Pan189_28840): Cytochrome bd-I ubiquinol oxidase subunit 2 [K00426; EC 7.1.1.7]
  cheR2 (Pan189_22010): Chemotaxis protein methyltransferase Cher2 [K00575; EC 2.1.1.80]
  thlA (Pan189_01350): Acetyl-CoA acetyltransferase [K00626; EC 2.3.1.9]
  glnD (Pan189_37300): Bifunctional uridylyltransferase\/uridylyl-removing enzyme [K00990; EC 2.7.7.59]
  Pan189_11400: PhoD-like phosphatase [K01113; EC 3.1.3.1]
  phoD (Pan189_34810): Alkaline phosphatase D precursor [K01113; EC 3.1.3.1]
  celH (Pan189_29930): Endoglucanase H precursor [K01179; EC 3.2.1.4]
  glnII (Pan189_16190): Glutamine synthetase 2 [K01915; EC 6.3.1.2]
  glnA (Pan189_40020): Glutamine synthetase [K01915; EC 6.3.1.2]
  pstS (Pan189_06020): phosphate transport system substrate-binding protein [K02040]
  xpsD (Pan189_16350): pilus assembly protein CpaC [K02280]
  gspD_2 (Pan189_33460): pilus assembly protein CpaC [K02280]
  Pan189_25340: Putative conjugal transfer protein [K02283; EC 7.4.2.8]
  Pan189_32360: Putative conjugal transfer protein [K02283; EC 7.4.2.8]
  dnaA_1 (Pan189_00010): chromosomal replication initiator protein [K02313]
  dnaA_2 (Pan189_33420): chromosomal replication initiator protein [K02313]
  fliA (Pan189_00540): RNA polymerase sigma factor FliA [K02405]
  flaD (Pan189_12990): flagellin [K02406]
  Pan189_34890: Response regulator receiver domain protein [K02490]
  pomA (Pan189_34530): chemotaxis protein MotA [K02556]
  mtrA (Pan189_00990): DNA-binding response regulator MtrA [K02658]
  rpoN (Pan189_05980): RNA polymerase sigma-54 factor [K03092]
  cheA (Pan189_22060): Chemotaxis protein CheA [K03407; EC 2.7.13.3]
  cheW (Pan189_22050): purine-binding chemotaxis protein CheW [K03408]
  cheB (Pan189_22020): Chemotaxis response regulator protein-glutamate methylesterase [K03412; EC 3.1.1.61, 3.5.1.44]
  glnB_1 (Pan189_37280): nitrogen regulatory protein P-II 1 [K04751]
  glnB_2 (Pan189_37290): nitrogen regulatory protein P-II 1 [K04751]
  mucD_1 (Pan189_11160): putative periplasmic serine endoprotease DegP-like precursor [K04771; EC 3.4.21.107]
  degP_1 (Pan189_17580): Periplasmic serine endoprotease DegP precursor [K04771; EC 3.4.21.107]
  mucD_4 (Pan189_25240): putative periplasmic serine endoprotease DegP-like precursor [K04771; EC 3.4.21.107]
  Pan189_15350: ATP:dephospho-CoA triphosphoribosyl transferase [K05966; EC 2.4.2.52]
  phoR_1 (Pan189_10630): Alkaline phosphatase synthesis sensor protein PhoR [K07636; EC 2.7.13.3]
  phoR_2 (Pan189_15100): Alkaline phosphatase synthesis sensor protein PhoR [K07636; EC 2.7.13.3]
  phoP_2 (Pan189_15080): two-component system, OmpR family, phosphate regulon response regulator PhoB [K07657]
  phoP_1 (Pan189_10640): two-component system, OmpR family, alkaline phosphatase synthesis response regulator PhoP [K07658]
  zraS_1 (Pan189_02180): Sensor protein ZraS [K07709; EC 2.7.13.3]
  zraS_4 (Pan189_27670): Sensor protein ZraS [K07710; EC 2.7.13.3]
  zraR_9 (Pan189_39720): two-component system, NtrC family, response regulator HydG [K07713]
  ybhF_2 (Pan189_21760): putative ABC transporter ATP-binding protein YbhF [K09697; EC 7.2.2.4]
  ybhF_5 (Pan189_39630): putative ABC transporter ATP-binding protein YbhF [K09697; EC 7.2.2.4]
  ntcA (Pan189_01950): Global nitrogen regulator [K10914]
  cph1_3 (Pan189_41940): Phytochrome-like protein cph1 [K11354; EC 2.7.13.3]
  Pan189_02670: Outer membrane efflux protein [K12340]
  regB (Pan189_26240): Sensor histidine kinase RegB [K15011; EC 2.7.13.3]
  regA (Pan189_26230): two-component system, response regulator RegA [K15012]
